MapMan bin: Protein biosynthesis > mRNA quality control > NGD No-Go Decay > DOM34-HBS1 aberrant mRNA detection complex > component DOM34/LML1
Species: Chlamydomonas reinhardtii
Database: MapMan bin assignment (PLAZA 5.0)
Identifier: 17.3.3.1.1
Parent bin: Protein biosynthesis > mRNA quality control > NGD No-Go Decay > DOM34-HBS1 aberrant mRNA detection complex

Genes assigned to this bin (1):
- CHLRE_09g388615v5 (uncharacterized protein)
